A KEGG organism pathway
Organism: Aequorivita ciconiae (Prokaryotes > Bacteria > Bacteroidota > Aequorivita)
Genes are placed on KEGG's reference pathway by orthology. The organism may not use every step.

[Reaction sequence 1 (genes listed for only part of it)]
(1) Chorismate <=> Isochorismate (R01717, EC 5.4.4.2). Catalysed by isochorismate synthase: EI546_01545.
(2) Isochorismate => 2-Succinyl-5-enolpyruvyl-6-hydroxy-3-cyclohexene-1-carboxylate. Isochorismate + 2-Oxoglutarate <=> 2-Succinyl-5-enolpyruvyl-6-hydroxy-3-cyclohexene-1-carboxylate + CO2 (R08165, EC 2.2.1.9). Catalysed by 2-succinyl-5-enolpyruvyl-6-hydroxy-3-cyclohexene-1-carboxylate synthase: menD (EI546_01550).
(3) 2-Succinyl-5-enolpyruvyl-6-hydroxy-3-cyclohexene-1-carboxylate => (1R,6R)-6-Hydroxy-2-succinylcyclohexa-2,4-diene-1-carboxylate. Reaction R08166. No gene is listed for this step.
(4) (1R,6R)-6-Hydroxy-2-succinylcyclohexa-2,4-diene-1-carboxylate => 2-Succinylbenzoate. 2-Succinylbenzoate + H2O <=> (1R,6R)-6-Hydroxy-2-succinylcyclohexa-2,4-diene-1-carboxylate (R04031, EC 4.2.1.113). Catalysed by o-succinylbenzoate synthase: EI546_00980.
(5) 2-Succinylbenzoate => 2-Succinylbenzoyl-CoA. ATP + 2-Succinylbenzoate + CoA <=> AMP + Diphosphate + 2-Succinylbenzoyl-CoA (R04030, EC 6.2.1.26). Catalysed by o-succinylbenzoate---CoA ligase: EI546_00990.
(6) 2-Succinylbenzoyl-CoA <=> 1,4-Dihydroxy-2-naphthoyl-CoA. 2-Succinylbenzoyl-CoA <=> 1,4-Dihydroxy-2-naphthoyl-CoA + H2O (R07263, EC 4.1.3.36). Catalysed by naphthoate synthase: EI546_02710.
(7) 1,4-Dihydroxy-2-naphthoyl-CoA => 1,4-Dihydroxy-2-naphthoate. 1,4-Dihydroxy-2-naphthoyl-CoA + H2O <=> 1,4-Dihydroxy-2-naphthoate + CoA (R07262, EC 3.1.2.28). Catalysed by 1,4-dihydroxy-2-naphthoyl-CoA hydrolase: EI546_01540.
(8) 1,4-Dihydroxy-2-naphthoate + all-trans-Polyprenyl diphosphate => Demethylmenaquinol. all-trans-Polyprenyl diphosphate + 1,4-Dihydroxy-2-naphthoate <=> Demethylmenaquinol + Diphosphate + CO2 (R10757, EC 2.5.1.74). Catalysed by 1,4-dihydroxy-2-naphthoate polyprenyltransferase: menA (EI546_00970).
(9) Demethylmenaquinol => Menaquinol. Demethylmenaquinol + S-Adenosyl-L-methionine <=> Menaquinol + S-Adenosyl-L-homocysteine (R09736, EC 2.1.1.163). Catalysed by demethylmenaquinone methyltransferase / 2-methoxy-6-polyprenyl-1,4-benzoquinol methylase: ubiE (EI546_14510).

[Further reactions]
2-Methoxy-6-all-trans-polyprenyl-1,4-benzoquinol => 5-Methoxy-2-methyl-3-(all-trans-polyprenyl)benzene-1,4-diol. S-Adenosyl-L-methionine + 2-Methoxy-6-all-trans-polyprenyl-1,4-benzoquinol <=> S-Adenosyl-L-homocysteine + 5-Methoxy-2-methyl-3-(all-trans-polyprenyl)benzene-1,4-diol (R09737, EC 2.1.1.201). Catalysed by demethylmenaquinone methyltransferase / 2-methoxy-6-polyprenyl-1,4-benzoquinol methylase: ubiE.
3-(4-Hydroxyphenyl)pyruvate => Homogentisate. 3-(4-Hydroxyphenyl)pyruvate + Oxygen <=> Homogentisate + CO2 (R02521, EC 1.13.11.27). Catalysed by 4-hydroxyphenylpyruvate dioxygenase: hppD (EI546_12965).
2-Polyprenyl-6-methoxy-1,4-benzoquinone + S-Adenosyl-L-methionine <=> 2-Polyprenyl-3-methyl-6-methoxy-1,4-benzoquinone + S-Adenosyl-L-homocysteine (R08774). Catalysed by demethylmenaquinone methyltransferase / 2-methoxy-6-polyprenyl-1,4-benzoquinol methylase: ubiE.

The pathway described above: Ubiquinone and other terpenoid-quinone biosynthesis - Aequorivita ciconiae
KEGG pathway aev00130
Class: Metabolism > Metabolism of cofactors and vitamins
